Fatty Acid Metabolism in Ruania albidiflava DSM 18029
Subsystem of EMBL GEMs Ruania albidiflava DSM 18029, a genome-scale metabolic model of Ruania albidiflava DSM 18029. It holds 5 reactions and 1 gene.
The model file names no subsystems; reactions are grouped by the subsystem or pathway that their identifiers have in BiGG, VMH, KEGG or MetaCyc, so a group may be only a fragment of its pathway.

reaction | equation | compartment | EC | gene rule | PMID
FAO10 | ATP + 9 CoA + 7 FAD + 8 H2O + 8 NAD+ + Octadecenoate (n-C18:1) => 9 Acetyl-CoA + AMP + 7 FADH2 + 8 H+ + 8 NADH + Diphosphate | cytosol | - | - | -
FAS140: Fatty acid synthase  n C140 | Dodecanoate (n-C12:0) + 3 H+ + Malonyl-CoA + 2 NADPH => CO2 + CoA + H2O + 2 NADP+ + Tetradecanoate (n-C14:0) | cytosol | 2.3.1.85 | WP_022918143.1 | -
PLIPA1E160 | H2O + Phosphatidylethanolamine (dihexadecanoyl, n-C16:0) => 2-Acyl-sn-glycero-3-phosphoethanolamine (n-C16:0) + H+ + Hexadecanoate (n-C16:0) | cytosol | 3.1.1.32 | - | -
PLIPA1E180 | H2O + Phosphatidylethanolamine (dioctadecanoyl, n-C18:0) => 2-Acyl-sn-glycero-3-phosphoethanolamine (n-C18:0) + H+ + Octadecanoate (n-C18:0) | cytosol | 3.1.1.32 | - | -
FAO3: Fatty acid oxidation (octadecanoate) | ATP + 9 CoA + 8 FAD + 8 H2O + 8 NAD+ + Octadecanoate (n-C18:0) => 9 Acetyl-CoA + AMP + 8 FADH2 + 8 H+ + 8 NADH + Diphosphate | cytosol | - | - | -